Wybutosine-tRNA(Phe) biosynthesis in Trema orientale

Class: tRNA modification. Proteins placed by automatic annotation (unreviewed entries).

Member: tRNA 4-demethylwyosine synthase (AdoMet-dependent) (EC 4.1.3.44). Genes: TorRG33x02_207810 (A0A2P5ECV0)
  N(1)-methylguanosine(37) in tRNA(Phe) + pyruvate + S-adenosyl-L-methionine = 4-demethylwyosine(37) in tRNA(Phe) + 5'-deoxyadenosine + L-methionine + CO2 + H2O [RHEA:36347]
Member: tRNA(Phe) 7-[(3-amino-3-carboxypropyl)-4-demethylwyosine(37)-N(4)]-methyltransferase (EC 2.1.1.282); tRNA(Phe) (4-demethylwyosine(37)-C(7)) aminocarboxypropyltransferase (EC 2.5.1.114). Genes: TorRG33x02_201410 (A0A2P5EEP9)
  4-demethyl-7-[(3S)-3-amino-3-carboxypropyl]wyosine(37) in tRNA(Phe) + S-adenosyl-L-methionine = 7-[(3S)-3-amino-3-carboxypropyl]wyosine(37) in tRNA(Phe) + S-adenosyl-L-homocysteine + H(+) [RHEA:36635]
  4-demethylwyosine(37) in tRNA(Phe) + S-adenosyl-L-methionine = 4-demethyl-7-[(3S)-3-amino-3-carboxypropyl]wyosine(37) in tRNA(Phe) + S-methyl-5'-thioadenosine + H(+) [RHEA:36355]
